One subsystem of EMBL GEMs Amycolatopsis japonica MG417 CF17, a genome-scale metabolic model of Amycolatopsis japonica MG417 CF17: 13 reactions and 7 genes.
The model file names no subsystems; reactions are grouped by the subsystem or pathway that their identifiers have in BiGG, VMH, KEGG or MetaCyc, so a group may be only a fragment of its pathway.

- 3 H+ + (S)-Methylmalonyl-CoA + 2 NADPH + Arachidic acid → CO2 + CoA + H2O + 2 NADP+ + Methyl behenic acid in the cytosol. FASm220, encoded by AJAP_RS15130 [WP_038511969_1].
- 3 H+ + (S)-Methylmalonyl-CoA + 2 NADPH + Methyl behenic acid → CO2 + CoA + H2O + 2 NADP+ + Dimethyl lignoceric acid in the cytosol. FASm240, encoded by AJAP_RS15130 [WP_038511969_1].
- 3 H+ + (S)-Methylmalonyl-CoA + 2 NADPH + Dimethyl lignoceric acid → CO2 + CoA + H2O + 2 NADP+ + Tri-methyl hexacosanoate in the cytosol. FASm260, encoded by AJAP_RS15130 [WP_038511969_1].
- 3 H+ + (S)-Methylmalonyl-CoA + 2 NADPH + Tri-methyl hexacosanoate → CO2 + CoA + H2O + 2 NADP+ + Tetra-methyl octacosanoate in the cytosol. FASm280, encoded by AJAP_RS15130 [WP_038511969_1].
- 2 H+ + 2 Tetra-methyl octacosanoate + Phthiocerol A → 2 H2O + Phthiocerol dimycocerosate A (Mtb) in the cytosol. PDIMAS, encoded by AJAP_RS15305 [WP_038512050_1].
- 5 L Glutamyl L alanine → L-Alanine + 5-Oxoproline in the cytosol. GGLUCT2, no gene assigned.
- Acyl carrier protein + Arachidyl coenzyme A ⇌ CoA + Eicosanoyl-ACP (n-C20:0) in the cytosol. ARACHTA, no gene assigned.
- 14 H+ + 2 Malonyl-CoA + 2 (S)-Methylmalonyl-CoA + 10 NADPH + Eicosanoyl-ACP (n-C20:0) → 2 CO2 + 4 CoA + 5 H2O + 10 NADP+ + Phthiocerol precursor bound ACP in the cytosol. PREPTHS, encoded by AJAP_RS15130 [WP_038511969_1] and AJAP_RS15300 [WP_038512048_1] and AJAP_RS21930 [WP_038514792_1] and AJAP_RS22585 [WP_038515031_1] and WP_084098304.1.
- H2O + Phthiocerol precursor bound ACP → Acyl carrier protein + H+ + Phthiocerol precursor in the cytosol. PREPHACPH, encoded by WP_038515324.1.
- Acyl carrier protein + Phthiocerol precursor bound coenzyme A ⇌ CoA + Phthiocerol precursor bound ACP in the cytosol. PREPTTA, no gene assigned.
- ATP + CoA + Phthiocerol precursor → AMP + Diphosphate + Phthiocerol precursor bound coenzyme A in the cytosol. FACOALPREPH, encoded by AJAP_RS15305 [WP_038512050_1].
- H+ + Phthiocerol precursor → CO2 + Phthiodolone in the cytosol. PHTHDLS, no gene assigned.
- S-Adenosyl-L-methionine + NADPH + Phthiodolone → S-Adenosyl-L-homocysteine + NADP+ + Phthiocerol A in the cytosol. PHTHS, no gene assigned.

Genes: AJAP_RS15305, AJAP_RS15130, WP_038515324.1, AJAP_RS15300, AJAP_RS21930, AJAP_RS22585, WP_084098304.1

Subsystem: Membrane Metabolism